# Lipoic acid metabolism - Merops nubicus (carmine bee-eater)
KEGG pathway mnb00785
Organism: Merops nubicus (carmine bee-eater) (Eukaryotes > Animals > Birds > other Telluraves)
The steps and any description are KEGG's general ones. This genome's genes are matched to them by orthology.
Class: Metabolism > Metabolism of cofactors and vitamins

Pyruvate oxidation, pyruvate => acetyl-CoA (module M00307, complete in this genome):
1) Pyruvate + Thiamin diphosphate => 2-(alpha-Hydroxyethyl)thiamine diphosphate. Pyruvate + Thiamin diphosphate <=> 2-(alpha-Hydroxyethyl)thiamine diphosphate + CO2 (R00014, EC 1.2.4.1). Catalysed by pyruvate dehydrogenase E1 component subunit alpha: PDHA1 (103778037); pyruvate dehydrogenase E1 component subunit beta: PDHB (103770768).
2) 2-(alpha-Hydroxyethyl)thiamine diphosphate + Enzyme N6-(lipoyl)lysine <=> [Dihydrolipoyllysine-residue acetyltransferase] S-acetyldihydrolipoyllysine + Thiamin diphosphate (R03270, EC 1.2.4.1). Catalysed by pyruvate dehydrogenase E1 component subunit alpha: PDHA1; pyruvate dehydrogenase E1 component subunit beta: PDHB.
3) [Dihydrolipoyllysine-residue acetyltransferase] S-acetyldihydrolipoyllysine => Acetyl-CoA + Enzyme N6-(dihydrolipoyl)lysine. Acetyl-CoA + Enzyme N6-(dihydrolipoyl)lysine <=> CoA + [Dihydrolipoyllysine-residue acetyltransferase] S-acetyldihydrolipoyllysine (R02569, EC 2.3.1.12). Catalysed by pyruvate dehydrogenase E2 component (dihydrolipoyllysine-residue acetyltransferase): DLAT (103781970).
Alternative to steps 1-3: Pyruvate => Acetyl-CoA. Pyruvate + CoA + NAD+ <=> Acetyl-CoA + CO2 + NADH + H+ (R00209, EC 1.2.1.104). Catalysed by pyruvate dehydrogenase E1 component subunit alpha: PDHA1; pyruvate dehydrogenase E1 component subunit beta: PDHB; dihydrolipoyl dehydrogenase: DLD (103774457); pyruvate dehydrogenase E2 component (dihydrolipoyllysine-residue acetyltransferase): DLAT.
4) Enzyme N6-(dihydrolipoyl)lysine <=> Enzyme N6-(lipoyl)lysine. Enzyme N6-(dihydrolipoyl)lysine + NAD+ <=> Enzyme N6-(lipoyl)lysine + NADH + H+ (R07618, EC 1.8.1.4). Catalysed by dihydrolipoyl dehydrogenase: DLD.

Glycine cleavage system (module M00621, partly present):
1) Glycine + Lipoylprotein => [Protein]-S8-aminomethyldihydrolipoyllysine + CO2. Reaction R03425. No gene is listed for this step.
2) [Protein]-S8-aminomethyldihydrolipoyllysine + Tetrahydrofolate <=> Dihydrolipoylprotein + 5,10-Methylenetetrahydrofolate + Ammonia (R04125, EC 2.1.2.10). Catalysed by glycine cleavage system T protein (aminomethyltransferase): AMT (103773666).
3) Dihydrolipoylprotein <=> Lipoylprotein. Dihydrolipoylprotein + NAD+ <=> Lipoylprotein + NADH + H+ (R03815, EC 1.8.1.4). Catalysed by dihydrolipoyl dehydrogenase: DLD.
4) From the substrate of step 2: Glycine + Tetrahydrofolate => Ammonia + 5,10-Methylenetetrahydrofolate. Glycine + Tetrahydrofolate + NAD+ <=> 5,10-Methylenetetrahydrofolate + Ammonia + CO2 + NADH + H+ (R01221, EC 1.4.1.27). Catalysed by dihydrolipoyl dehydrogenase: DLD; glycine cleavage system T protein (aminomethyltransferase): AMT; glycine cleavage system H protein: GCSH (103780492).

Further reactions:
Octanoyl-[acp] => [Lipoyl-carrier protein E2]-N6-octanoyl-L-lysine. Octanoyl-[acp] + Lipoyl-carrier protein E2 <=> [Lipoyl-carrier protein E2]-N6-octanoyl-L-lysine + Acyl-carrier protein (R12427, EC 2.3.1.181). Catalysed by lipoyltransferase 1: LIPT1 (103779173).
Dihydrolipoylprotein => Enzyme N6-(dihydrolipoyl)lysine. Dihydrolipoylprotein + Lipoyl-carrier protein E2 <=> Glycine cleavage system H + Enzyme N6-(dihydrolipoyl)lysine (R12432, EC 2.3.1.204). Catalysed by lipoyltransferase 1: LIPT1.
Links Enzyme N6-(dihydrolipoyl)lysine + 2-Methylpropanoyl-CoA and [Dihydrolipoyllysine-residue (2-methylpropanoyl)transferase] S-(2-methylpropanoyl)dihydrolipoyllysine. 2-Methylpropanoyl-CoA + Enzyme N6-(dihydrolipoyl)lysine <=> CoA + [Dihydrolipoyllysine-residue (2-methylpropanoyl)transferase] S-(2-methylpropanoyl)dihydrolipoyllysine (R02662, EC 2.3.1.168). Catalysed by 2-oxoisovalerate dehydrogenase E2 component (dihydrolipoyl transacylase): DBT (103770879).
Links Enzyme N6-(dihydrolipoyl)lysine + (S)-2-Methylbutanoyl-CoA and [Dihydrolipoyllysine-residue (2-methylpropanoyl)transferase] S-(2-methylbutanoyl)dihydrolipoyllysine. (S)-2-Methylbutanoyl-CoA + Enzyme N6-(dihydrolipoyl)lysine <=> CoA + [Dihydrolipoyllysine-residue (2-methylpropanoyl)transferase] S-(2-methylbutanoyl)dihydrolipoyllysine (R03174, EC 2.3.1.168). Catalysed by 2-oxoisovalerate dehydrogenase E2 component (dihydrolipoyl transacylase): DBT.
Links Enzyme N6-(dihydrolipoyl)lysine + 3-Methylbutanoyl-CoA and [Dihydrolipoyllysine-residue (2-methylpropanoyl)transferase] S-(3-methylbutanoyl)dihydrolipoyllysine. 3-Methylbutanoyl-CoA + Enzyme N6-(dihydrolipoyl)lysine <=> CoA + [Dihydrolipoyllysine-residue (2-methylpropanoyl)transferase] S-(3-methylbutanoyl)dihydrolipoyllysine (R04097, EC 2.3.1.168). Catalysed by 2-oxoisovalerate dehydrogenase E2 component (dihydrolipoyl transacylase): DBT.
2-Oxoglutarate + Thiamin diphosphate => 3-Carboxy-1-hydroxypropyl-ThPP. 2-Oxoglutarate + Thiamin diphosphate <=> 3-Carboxy-1-hydroxypropyl-ThPP + CO2 (R00621, EC 1.2.4.2). Catalysed by 2-oxoglutarate dehydrogenase E1 component: OGDHL (103779893), 103780514.
3-Carboxy-1-hydroxypropyl-ThPP + Enzyme N6-(lipoyl)lysine <=> [Dihydrolipoyllysine-residue succinyltransferase] S-succinyldihydrolipoyllysine + Thiamin diphosphate (R03316, EC 1.2.4.2). Catalysed by 2-oxoglutarate dehydrogenase E1 component: OGDHL, 103780514.
Links Thiamin diphosphate + 3-Methyl-2-oxobutanoic acid and 2-Methyl-1-hydroxypropyl-ThPP. 3-Methyl-2-oxobutanoic acid + Thiamin diphosphate <=> 2-Methyl-1-hydroxypropyl-ThPP + CO2 (R07599, EC 1.2.4.4). Catalysed by 2-oxoisovalerate dehydrogenase E1 component subunit beta: BCKDHB (103776804).
Links 2-Methyl-1-hydroxypropyl-ThPP + Enzyme N6-(lipoyl)lysine and Thiamin diphosphate + [Dihydrolipoyllysine-residue (2-methylpropanoyl)transferase] S-(2-methylpropanoyl)dihydrolipoyllysine. 2-Methyl-1-hydroxypropyl-ThPP + Enzyme N6-(lipoyl)lysine <=> [Dihydrolipoyllysine-residue (2-methylpropanoyl)transferase] S-(2-methylpropanoyl)dihydrolipoyllysine + Thiamin diphosphate (R07600, EC 1.2.4.4). Catalysed by 2-oxoisovalerate dehydrogenase E1 component subunit beta: BCKDHB.
Links Thiamin diphosphate + 4-Methyl-2-oxopentanoate and 3-Methyl-1-hydroxybutyl-ThPP. 4-Methyl-2-oxopentanoate + Thiamin diphosphate <=> 3-Methyl-1-hydroxybutyl-ThPP + CO2 (R07601, EC 1.2.4.4). Catalysed by 2-oxoisovalerate dehydrogenase E1 component subunit beta: BCKDHB.
Links 3-Methyl-1-hydroxybutyl-ThPP + Enzyme N6-(lipoyl)lysine and Thiamin diphosphate + [Dihydrolipoyllysine-residue (2-methylpropanoyl)transferase] S-(3-methylbutanoyl)dihydrolipoyllysine. 3-Methyl-1-hydroxybutyl-ThPP + Enzyme N6-(lipoyl)lysine <=> [Dihydrolipoyllysine-residue (2-methylpropanoyl)transferase] S-(3-methylbutanoyl)dihydrolipoyllysine + Thiamin diphosphate (R07602, EC 1.2.4.4). Catalysed by 2-oxoisovalerate dehydrogenase E1 component subunit beta: BCKDHB.
Links Thiamin diphosphate + (S)-3-Methyl-2-oxopentanoic acid and 2-Methyl-1-hydroxybutyl-ThPP. (S)-3-Methyl-2-oxopentanoic acid + Thiamin diphosphate <=> 2-Methyl-1-hydroxybutyl-ThPP + CO2 (R07603, EC 1.2.4.4). Catalysed by 2-oxoisovalerate dehydrogenase E1 component subunit beta: BCKDHB.
Links 2-Methyl-1-hydroxybutyl-ThPP + Enzyme N6-(lipoyl)lysine and Thiamin diphosphate + [Dihydrolipoyllysine-residue (2-methylpropanoyl)transferase] S-(2-methylbutanoyl)dihydrolipoyllysine. 2-Methyl-1-hydroxybutyl-ThPP + Enzyme N6-(lipoyl)lysine <=> [Dihydrolipoyllysine-residue (2-methylpropanoyl)transferase] S-(2-methylbutanoyl)dihydrolipoyllysine + Thiamin diphosphate (R07604, EC 1.2.4.4). Catalysed by 2-oxoisovalerate dehydrogenase E1 component subunit beta: BCKDHB.
Thiamin diphosphate + 2-Oxoadipate => 4-Carboxy-1-hydroxybutyryl-ThPP. 2-Oxoadipate + Thiamin diphosphate <=> 4-Carboxy-1-hydroxybutyryl-ThPP + CO2 (R13166, EC 1.2.4.-). Catalysed by 2-oxoadipate dehydrogenase E1 component: DHTKD1 (103778515).
4-Carboxy-1-hydroxybutyryl-ThPP + Enzyme N6-(lipoyl)lysine <=> [Dihydrolipoyllysine-residue succinyltransferase] S-glutaryldihydrolipoyllysine + Thiamin diphosphate (R13167, EC 1.2.4.-). Catalysed by 2-oxoadipate dehydrogenase E1 component: DHTKD1.
[Dihydrolipoyllysine-residue succinyltransferase] S-glutaryldihydrolipoyllysine => Enzyme N6-(dihydrolipoyl)lysine + Glutaryl-CoA. Glutaryl-CoA + Enzyme N6-(dihydrolipoyl)lysine <=> CoA + [Dihydrolipoyllysine-residue succinyltransferase] S-glutaryldihydrolipoyllysine (R02571, EC 2.3.1.61). Catalysed by 2-oxoglutarate dehydrogenase E2 component (dihydrolipoamide succinyltransferase): DLST (103768682).
[Dihydrolipoyllysine-residue succinyltransferase] S-succinyldihydrolipoyllysine => Succinyl-CoA + Enzyme N6-(dihydrolipoyl)lysine. Succinyl-CoA + Enzyme N6-(dihydrolipoyl)lysine <=> CoA + [Dihydrolipoyllysine-residue succinyltransferase] S-succinyldihydrolipoyllysine (R02570, EC 2.3.1.61). Catalysed by 2-oxoglutarate dehydrogenase E2 component (dihydrolipoamide succinyltransferase): DLST.
Lipoyl-AMP => Enzyme N6-(lipoyl)lysine. Lipoyl-AMP + Lipoyl-carrier protein E2 <=> Enzyme N6-(lipoyl)lysine + AMP (R12450). Catalysed by lipoyltransferase 1: LIPT1.

Modules complete in this genome:
Pyruvate oxidation, pyruvate => acetyl-CoA (M00307)
